Peroxisome - Thiobacillus sedimenti
KEGG pathway tsw04146
Organism: Thiobacillus sedimenti (Prokaryotes > Bacteria > Betaproteobacteria > Thiobacillus)
Derived from the reference map by orthology, which does not show that the pathway is active here.
Only part of this genome's gene assignments is listed here.
Class: Cellular Processes > Transport and catabolism

[Genes]
* icd (VA613_04385): isocitrate dehydrogenase [K00031; EC 1.1.1.42]
* VA613_13830: long-chain fatty acid--CoA ligase [K01897; EC 6.2.1.3]
